Pantothenate and CoA biosynthesis - Mesorhizobium huakuii
KEGG pathway mhua00770
Organism: Mesorhizobium huakuii (Prokaryotes > Bacteria > Alphaproteobacteria > Mesorhizobium)
Derived from the reference map by orthology, which does not show that the pathway is active here.
Class: Metabolism > Metabolism of cofactors and vitamins

## Coenzyme A biosynthesis, pantothenate => CoA (module M00120, complete in this genome)
Step 1: Pantothenate => D-4'-Phosphopantothenate. ATP + Pantothenate <=> ADP + D-4'-Phosphopantothenate (R03018, EC 2.7.1.33). Catalysed by type I pantothenate kinase: MCHK_6086.
Step 2: D-4'-Phosphopantothenate => (R)-4'-Phosphopantothenoyl-L-cysteine. CTP + D-4'-Phosphopantothenate + L-Cysteine <=> CMP + Diphosphate + (R)-4'-Phosphopantothenoyl-L-cysteine (R04231, EC 6.3.2.5). Catalysed by phosphopantothenoylcysteine decarboxylase / phosphopantothenate---cysteine ligase: coaBC (MCHK_4663).
Step 3: (R)-4'-Phosphopantothenoyl-L-cysteine => Pantetheine 4'-phosphate. (R)-4'-Phosphopantothenoyl-L-cysteine <=> Pantetheine 4'-phosphate + CO2 (R03269, EC 4.1.1.36). Catalysed by phosphopantothenoylcysteine decarboxylase / phosphopantothenate---cysteine ligase: coaBC.
Step 4: Pantetheine 4'-phosphate <=> Dephospho-CoA. ATP + Pantetheine 4'-phosphate <=> Diphosphate + Dephospho-CoA (R03035, EC 2.7.7.3). Catalysed by pantetheine-phosphate adenylyltransferase: coaD (MCHK_2422).
Step 5: Dephospho-CoA => CoA. ATP + Dephospho-CoA <=> ADP + CoA (R00130, EC 2.7.1.24). Catalysed by dephospho-CoA kinase: MCHK_5659.

## Pyrimidine degradation, uracil => beta-alanine, thymine => 3-aminoisobutanoate (module M00046, complete in this genome)
Step 1: Uracil <=> 5,6-Dihydrouracil. 5,6-Dihydrouracil + NAD+ <=> Uracil + NADH + H+ (R00977, EC 1.3.1.1). Catalysed by dihydropyrimidine dehydrogenase (NAD+) subunit PreT: MCHK_3251; dihydropyrimidine dehydrogenase (NAD+) subunit PreA: preA (MCHK_3249).
Step 2: 5,6-Dihydrouracil => 3-Ureidopropionate. 5,6-Dihydrouracil + H2O <=> 3-Ureidopropionate (R02269, EC 3.5.2.2). Catalysed by dihydropyrimidinase: hydA (MCHK_0582), hydA (MCHK_3239), hydA (MCHK_8392).
Step 3: 3-Ureidopropionate => beta-Alanine. 3-Ureidopropionate + H2O <=> beta-Alanine + CO2 + Ammonia (R00905, EC 3.5.1.6). Catalysed by beta-ureidopropionase / N-carbamoyl-L-amino-acid hydrolase: MCHK_0586, MCHK_1121, MCHK_1354, MCHK_3240.
Step 4: New starting compound: Thymine => (R)-5,6-Dihydrothymine. (R)-5,6-Dihydrothymine + NAD+ <=> Thymine + NADH + H+ (R11026, EC 1.3.1.1). Catalysed by dihydropyrimidine dehydrogenase (NAD+) subunit PreT: MCHK_3251; dihydropyrimidine dehydrogenase (NAD+) subunit PreA: preA.
Step 5: (R)-5,6-Dihydrothymine => (R)-3-Ureidoisobutyrate. (R)-5,6-Dihydrothymine + H2O <=> (R)-3-Ureidoisobutyrate (R03055, EC 3.5.2.2). Catalysed by dihydropyrimidinase: hydA.
Step 6: (R)-3-Ureidoisobutyrate => (R)-3-Amino-2-methylpropanoate. (R)-3-Ureidoisobutyrate + H2O <=> (R)-3-Amino-2-methylpropanoate + CO2 + Ammonia (R04666, EC 3.5.1.6). Catalysed by beta-ureidopropionase / N-carbamoyl-L-amino-acid hydrolase: MCHK_0586, MCHK_1121, MCHK_1354, MCHK_3240.

## Pantothenate biosynthesis, valine/L-aspartate => pantothenate (module M00119, partly present)
Step 1: L-Valine <=> 3-Methyl-2-oxobutanoic acid. L-Valine + 2-Oxoglutarate <=> 3-Methyl-2-oxobutanoic acid + L-Glutamate (R01214, EC 2.6.1.42). Catalysed by branched-chain amino acid aminotransferase: MCHK_1100, MCHK_4246.
Step 2: 3-Methyl-2-oxobutanoic acid => 2-Dehydropantoate. 5,10-Methylenetetrahydrofolate + 3-Methyl-2-oxobutanoic acid + H2O <=> Tetrahydrofolate + 2-Dehydropantoate (R01226, EC 2.1.2.11). Catalysed by 3-methyl-2-oxobutanoate hydroxymethyltransferase: MCHK_1097, panB (MCHK_1985), MCHK_3319, MCHK_8417.
Step 3: 2-Dehydropantoate <=> (R)-Pantoate. (R)-Pantoate + NADP+ <=> 2-Dehydropantoate + NADPH + H+ (R02472, EC 1.1.1.169). Catalysed by 2-dehydropantoate 2-reductase: MCHK_5875, MCHK_5925.
Step 4: New starting compound: L-Aspartate => beta-Alanine. Reaction R00489. No gene is listed for this step.
Step 5: (R)-Pantoate + beta-Alanine => Pantothenate. ATP + (R)-Pantoate + beta-Alanine <=> AMP + Diphosphate + Pantothenate (R02473, EC 6.3.2.1). Catalysed by pantoate--beta-alanine ligase: MCHK_1984.

## Further reactions
3-Aminopropanal => beta-Alanine. 3-Aminopropanal + NAD+ + H2O <=> beta-Alanine + NADH + H+ (R00904, EC 1.2.1.3). Catalysed by aldehyde dehydrogenase (NAD+): MCHK_0267, MCHK_3713, MCHK_3823, MCHK_5849.
Pantetheine 4'-phosphate <=> Dephospho-CoA. Dephospho-CoA + H2O <=> Pantetheine 4'-phosphate + AMP (R03036, EC 3.6.1.9). Catalysed by nucleoside triphosphate diphosphatase: mazG (MCHK_2183).
CoA + Apo-[acyl-carrier protein] => Acyl-carrier protein + Adenosine 3',5'-bisphosphate. CoA + Apo-[acyl-carrier protein] <=> Adenosine 3',5'-bisphosphate + Acyl-carrier protein (R01625, EC 2.7.8.7). Catalysed by holo-[acyl-carrier protein] synthase: MCHK_1202.
Pyruvate => (S)-2-Acetolactate. (S)-2-Acetolactate + CO2 <=> 2 Pyruvate (R00226, EC 2.2.1.6). Catalysed by acetolactate synthase I/II/III large subunit: MCHK_0674, MCHK_09470, MCHK_3228, MCHK_4953, MCHK_6254; acetolactate synthase I/III small subunit: ilvN (MCHK_3072).
(S)-2-Acetolactate => (R)-2,3-Dihydroxy-3-methylbutanoate. (R)-2,3-Dihydroxy-3-methylbutanoate + NADP+ <=> (S)-2-Acetolactate + NADPH + H+ (R04439, EC 1.1.1.86). Catalysed by ketol-acid reductoisomerase: ilvC (MCHK_3046).
(R)-2,3-Dihydroxy-3-methylbutanoate => 3-Methyl-2-oxobutanoic acid. (R)-2,3-Dihydroxy-3-methylbutanoate <=> 3-Methyl-2-oxobutanoic acid + H2O (R04441, EC 4.2.1.9). Catalysed by dihydroxy-acid dehydratase: ilvD (MCHK_2742), ilvD (MCHK_6393).
Pantetheine => Pantetheine 4'-phosphate. ATP + Pantetheine <=> ADP + Pantetheine 4'-phosphate (R02971, EC 2.7.1.33). Catalysed by type I pantothenate kinase: MCHK_6086.
N-((R)-Pantothenoyl)-L-cysteine => (R)-4'-Phosphopantothenoyl-L-cysteine. ATP + N-((R)-Pantothenoyl)-L-cysteine <=> ADP + (R)-4'-Phosphopantothenoyl-L-cysteine (R04391, EC 2.7.1.33). Catalysed by type I pantothenate kinase: MCHK_6086.

## Modules complete in this genome
Valine/isoleucine biosynthesis, pyruvate => valine / 2-oxobutanoate => isoleucine (M00019)
Pyrimidine degradation, uracil => beta-alanine, thymine => 3-aminoisobutanoate (M00046)
Coenzyme A biosynthesis, pantothenate => CoA (M00120)
